A KEGG organism pathway
Organism: Methylorubrum thiocyanatum JCM 10893
The steps and any description are KEGG's general ones. This genome's genes are matched to them by orthology.
Only part of this genome's gene assignments is listed here.

[Reactions]
* Pantetheine 4'-phosphate <=> Dephospho-CoA. ATP + Pantetheine 4'-phosphate <=> Diphosphate + Dephospho-CoA (R03035, EC 2.7.7.3). Catalysed by pantetheine-phosphate adenylyltransferase: coaD (JCM10893A_44430).
* Pantetheine 4'-phosphate <=> Dephospho-CoA. Dephospho-CoA + H2O <=> Pantetheine 4'-phosphate + AMP (R03036, EC 3.6.1.9). Catalysed by nucleoside triphosphate diphosphatase: mazG (JCM10893A_51620).
* Pyruvate => (S)-2-Acetolactate. (S)-2-Acetolactate + CO2 <=> 2 Pyruvate (R00226, EC 2.2.1.6). Catalysed by acetolactate synthase I/III small subunit: ilvN (JCM10893A_40930).

This pathway is Pantothenate and CoA biosynthesis - Methylorubrum thiocyanatum JCM 10893.
KEGG pathway mthc00770
Class: Metabolism > Metabolism of cofactors and vitamins
